Polyketide sugar unit biosynthesis - Saccharolobus sp. A20
KEGG pathway sula00523
Organism: Saccharolobus sp. A20 (Prokaryotes > Archaea > Thermoproteota > Saccharolobus)
The steps and any description are KEGG's general ones. This genome's genes are matched to them by orthology.
Class: Metabolism > Metabolism of terpenoids and polyketides

[dTDP-L-Rha biosynthesis, Glc-1P => dTDP-L-Rha (module M00793, complete in this genome)]
1) D-Glucose 1-phosphate => dTDP-glucose. dTTP + D-Glucose 1-phosphate <=> Diphosphate + dTDP-glucose (R02328, EC 2.7.7.24). Catalysed by glucose-1-phosphate thymidylyltransferase: BFU36_03940, BFU36_11885; UDP-N-acetylglucosamine diphosphorylase / glucose-1-phosphate thymidylyltransferase / UDP-N-acetylgalactosamine diphosphorylase / glucosamine-1-phosphate N-acetyltransferase / galactosamine-1-phosphate N-acetyltransferase: BFU36_02350.
2) dTDP-glucose => dTDP-4-oxo-6-deoxy-D-glucose. dTDP-glucose <=> dTDP-4-oxo-6-deoxy-D-glucose + H2O (R06513, EC 4.2.1.46). Catalysed by dTDP-glucose 4,6-dehydratase: BFU36_11880.
3) dTDP-4-oxo-6-deoxy-D-glucose <=> dTDP-4-dehydro-beta-L-rhamnose (R06514, EC 5.1.3.13). Catalysed by dTDP-4-dehydrorhamnose 3,5-epimerase: BFU36_11875.
4) dTDP-4-dehydro-beta-L-rhamnose => dTDP-L-rhamnose. dTDP-L-rhamnose + NADP+ <=> dTDP-4-dehydro-beta-L-rhamnose + NADPH + H+ (R02777, EC 1.1.1.133). Catalysed by dTDP-4-dehydrorhamnose reductase: BFU36_09875, BFU36_11890.

[Compounds on the reference map, across all species]
D-Glucose 1-phosphate; dTDP-4-dehydro-beta-L-rhamnose; dTDP-glucose; dTDP-6-deoxy-beta-L-talose; dTDP-L-rhamnose; dTDP-4-amino-4,6-dideoxy-D-glucose; dTDP-D-glucuronate; dTDP-3,4-dioxo-2,6-dideoxy-D-glucose; dTDP-D-fucose; dTDP-4-dimethylamino-4,6-dideoxy-5-C-methyl-D-allose; dTDP-4-oxo-5-C-methyl-L-rhamnose; dTDP-4-amino-4,6-dideoxy-5-C-methyl-D-allose; dTDP-4-oxo-6-deoxy-D-glucose; dTDP-3-oxo-6-deoxy-D-glucose; dTDP-3-oxo-4,6-dideoxy-D-glucose; dTDP-3-amino-3,4,6-trideoxy-D-glucose; dTDP-D-desosamine; dTDP-6-deoxy-D-allose; dTDP-3-methyl-4-oxo-2,6-dideoxy-L-allose; dTDP-L-mycarose; Maltol; dTDP-L-megosamine; dTDP-L-olivose; dTDP-L-oleandrose; dTDP-4-oxo-2,6-dideoxy-D-glucose; dTDP-3-amino-3,6-dideoxy-D-glucose; dTDP-4-oxo-6-deoxy-D-allose; dTDP-4-oxo-2,6-dideoxy-L-mannose; dTDP-4-oxo-2,6-dideoxy-D-allose; dTDP-D-mycaminose; dTDP-3-amino-2,3,6-trideoxy-4-keto-D-glucose; dTDP-5-dimethyl-L-lyxose; dTDP-3-oxo-2,6-dideoxy-D-glucose; dTDP-2,6-dideoxy-D-kanosamine; dTDP-D-angolosamine; dTDP-4-oxo-2,3,6-trideoxy-D-glucose; dTDP-4-amino-2,3,4,6-tetradeoxy-D-glucose; dTDP-D-forosamine; dTDP-3-methyl-4-oxo-2,6-dideoxy-D-glucose; dTDP-3-amino-3,6-dideoxy-alpha-D-galactopyranose; dTDP-3-dimethylamino-3,6-dideoxy-alpha-D-galactopyranose; dTDP-3-dehydro-6-deoxy-alpha-D-galactopyranose; dTDP-3-acetamido-3,6-dideoxy-alpha-D-galactopyranose; dTDP-alpha-D-fucofuranose; dTDP-3-O-methyl-4-oxo-2,6-dideoxy-L-mannose; dTDP-3-N,N-dimethylamino-2,3,6-trideoxy-4-keto-D-glucose; dTDP-3-N,N-dimethylamino-4-oxo-2,3,6-trideoxy-L-allose; dTDP-4-hydroxyamino-4,6-dideoxy-alpha-D-glucose; dTDP-4-deoxy-4-thio-alpha-D-digitoxose; dTDP-3-O-methyl-beta-L-rhamnose; dTDP-4-oxo-alpha-D-xylose; dTDP-4-oxo-2-deoxy-alpha-D-pentos-2-ene; dTDP-4-oxo-2-deoxy-beta-L-xylose; dTDP-4-amino-2,4-dideoxy-beta-L-xylose; dTDP-4-methylamino-2,4-dideoxy-beta-L-xylose; dTDP-4-ethylamino-3-O-methyl-2,4-dideoxy-L-threo-pentopyranose; dTDP-3-methyl-4-oxo-alpha-D-ribopyranose; dTDP-madurosamine

[Modules complete in this genome]
dTDP-L-Rha biosynthesis, Glc-1P => dTDP-L-Rha (M00793)

[Related pathways]
Novobiocin biosynthesis; Amino sugar and nucleotide sugar metabolism; Streptomycin biosynthesis
